A KEGG organism pathway
Organism: Streptomyces avermitilis (Prokaryotes > Bacteria > Actinomycetota > Streptomyces)
Genes are placed on KEGG's reference pathway by orthology. The organism may not use every step.

Reactions
- L-Methionine => S-Adenosyl-L-methionine. Orthophosphate + Diphosphate + S-Adenosyl-L-methionine <=> ATP + L-Methionine + H2O (R00177, EC 2.5.1.6). Catalysed by S-adenosylmethionine synthetase: metK (SAVERM_6874).
- cis-beta-D-Glucosyl-2-hydroxycinnamate => cis-2-Hydroxycinnamate. cis-beta-D-Glucosyl-2-hydroxycinnamate + H2O <=> cis-2-Hydroxycinnamate + D-Glucose (R04998, EC 3.2.1.21). Catalysed by beta-glucosidase: SAVERM_2708, SAVERM_2578; beta-glucosidase: bglC2 (SAVERM_5253), bglC3 (SAVERM_5598), bglC1 (SAVERM_1801).

This pathway is Biosynthesis of various plant secondary metabolites - Streptomyces avermitilis.
KEGG pathway sma00999
Class: Metabolism > Biosynthesis of other secondary metabolites
